MapMan bin: Protein modification > phosphorylation > protein aspartate phosphatase superfamily > FCP phosphatase families > subcluster B phosphatase
Species: Brachypodium distachyon
Database: MapMan bin assignment (PLAZA 5.0)
Identifier: 18.4.26.1.1
Parent bin: Protein modification > phosphorylation > protein aspartate phosphatase superfamily > FCP phosphatase families

Genes assigned to this bin (3):
- LOC100830008 (CTD small phosphatase-like protein 2)
- LOC100822852 (uncharacterized LOC100822852)
- LOC100833737 (CTD small phosphatase-like protein 2)
